One subsystem of EMBL GEMs Fulvivirga imtechensis AK7, a genome-scale metabolic model of Fulvivirga imtechensis AK7: 3 reactions and 3 genes.
The model file names no subsystems; reactions are grouped by the subsystem or pathway that their identifiers have in BiGG, VMH, KEGG or MetaCyc, so a group may be only a fragment of its pathway.

reaction | equation | compartment | EC | gene rule | PMID
Choline dehydrogenase | Choline + NAD+ → Betaine aldehyde + H+ + NADH | cytosol | 1.1.1.1 | WP_009578906.1 | -
D amino acid oxidase | D-Alanine + H2O + O2 → Hydrogen peroxide + Ammonium + Pyruvate | cytosol | 1.4.3.3 | WP_009579252.1 | -
G glutamyltransferase | L-Alanine + Reduced glutathione → Cys-Gly + 5 L Glutamyl L alanine | cytosol | 2.3.2.2 | WP_009579422.1 | -

Genes: WP_009578906.1, WP_009579252.1, WP_009579422.1

Subsystem: Other Amino Acid Metabolism